Organism: Microcaecilia unicolor. Proteins placed by automatic annotation (unreviewed entries).

Sub-pathway: thiamine diphosphate from thiamine
Step 1 of 1. Genes: TPK1 (A0A6P7XVV8)
  thiamine + UTP = thiamine diphosphate + UMP + H(+) [RHEA:79423]

Pathway: thiamine diphosphate biosynthesis (cofactor biosynthesis) in Microcaecilia unicolor.
